Lipopolysaccharide biosynthesis in Halomonas urmiana

Class: Bacterial outer membrane biogenesis. Proteins placed by automatic annotation (unreviewed entries).

Member: 3-deoxy-8-phosphooctulonate synthase (EC 2.5.1.55). Genes: kdsA (FEI13_14820, A0A5R8MDF5)
  D-arabinose 5-phosphate + phosphoenolpyruvate + H2O = 3-deoxy-alpha-D-manno-2-octulosonate-8-phosphate + phosphate [RHEA:14053]
Member: Kdo2-lipid IVA acyltransferase (EC 2.3.1.241). Genes: lpxL (FEI13_13420, A0A5R8MEN1)
  an alpha-Kdo-(2->4)-alpha-Kdo-(2->6)-lipid IVA + a fatty acyl-[ACP] = an alpha-Kdo-(2->4)-alpha-Kdo-(2->6)-(acyl)-lipid IVA + holo-[ACP] [RHEA:69396]
